One subsystem of Path2Models BMID000000140520, a genome-scale metabolic model of Medicago truncatula: 1 reaction and 3 genes.
The model assigns no subsystems; reactions are grouped by the KEGG pathway of their KEGG reaction, so a group may be only a fragment of its pathway. Arrows are two-way because the pipeline did not curate directions.

reaction | equation | compartment | EC | gene rule | PMID
sedoheptulose-7-phosphate:D-glyceraldehyde-3-phosphate glycolaldehydetransferase | sedoheptulose 7-phosphate(2-) + 1-deoxy-1-imino-D-erythrose 4-phosphate <=> 3-amino-3-deoxy-D-fructose 6-phosphate + D-ribose 5-phosphate | intracellular | 2.2.1.-, 2.2.1.1 | MTR_1g116120 or MTR_4g024630 or MTR_5g059410 | -

Subsystem: Biosynthesis of ansamycins